TRNA-queuosine biosynthesis in Lachnoanaerobaculum umeaense

Class: tRNA modification. Proteins placed by automatic annotation (unreviewed entries).

Member: tRNA-guanosine(34) preQ1 transglycosylase (EC 2.4.2.29). Genes: tgt (D4A81_08720, A0A385Q2Q3)
  7-aminomethyl-7-carbaguanine + guanosine(34) in tRNA = 7-aminomethyl-7-carbaguanosine(34) in tRNA + guanine [RHEA:24104]
Member: S-adenosylmethionine:tRNA ribosyltransferase-isomerase (EC 2.4.99.17). Genes: queA (D4A81_00590, A0A385PWM9)
  7-aminomethyl-7-carbaguanosine(34) in tRNA + S-adenosyl-L-methionine = epoxyqueuosine(34) in tRNA + adenine + L-methionine + 2 H(+) [RHEA:32155]
Member: epoxyqueuosine reductase (EC 1.17.99.6). Genes: queH (D4A81_03285, A0A385Q4J1)
  epoxyqueuosine(34) in tRNA + AH2 = queuosine(34) in tRNA + A + H2O [RHEA:32159]
